# Lipoic acid metabolism - Bifidobacterium pullorum subsp. gallinarum
KEGG pathway bgx00785
Organism: Bifidobacterium pullorum subsp. gallinarum (Prokaryotes > Bacteria > Actinomycetota > Bifidobacterium)
Genes are placed on KEGG's reference pathway by orthology. The organism may not use every step.
Class: Metabolism > Metabolism of cofactors and vitamins

[Reactions]
Enzyme N6-(dihydrolipoyl)lysine <=> Enzyme N6-(lipoyl)lysine. Enzyme N6-(dihydrolipoyl)lysine + NAD+ <=> Enzyme N6-(lipoyl)lysine + NADH + H+ (R07618, EC 1.8.1.4). Catalysed by dihydrolipoyl dehydrogenase: ESN35_07070.
Dihydrolipoylprotein <=> Lipoylprotein. Dihydrolipoylprotein + NAD+ <=> Lipoylprotein + NADH + H+ (R03815, EC 1.8.1.4). Catalysed by dihydrolipoyl dehydrogenase: ESN35_07070.
(R)-Lipoate => Lipoyl-AMP. ATP + (R)-Lipoate <=> Diphosphate + Lipoyl-AMP (R07770, EC 6.3.1.20). Catalysed by lipoate---protein ligase: ESN35_02215.
Octanoic acid => [Lipoyl-carrier protein E2]-N6-octanoyl-L-lysine. ATP + Octanoic acid + Lipoyl-carrier protein E2 <=> [Lipoyl-carrier protein E2]-N6-octanoyl-L-lysine + AMP + Diphosphate (R12429, EC 6.3.1.20). Catalysed by lipoate---protein ligase: ESN35_02215.
(R)-Lipoate => Lipoylprotein. ATP + (R)-Lipoate + Glycine cleavage system H <=> Lipoylprotein + AMP + Diphosphate (R12433, EC 6.3.1.20). Catalysed by lipoate---protein ligase: ESN35_02215.
Dihydrolipoate => Dihydrolipoyl-AMP. ATP + Dihydrolipoate <=> Dihydrolipoyl-AMP + Diphosphate (R12434). Catalysed by lipoate---protein ligase: ESN35_02215.
(R)-Lipoate => Enzyme N6-(lipoyl)lysine. ATP + (R)-Lipoate + Lipoyl-carrier protein E2 <=> Enzyme N6-(lipoyl)lysine + AMP + Diphosphate (R12449, EC 6.3.1.20). Catalysed by lipoate---protein ligase: ESN35_02215.

[Other genes on the map]
gcvH (ESN35_02195): glycine cleavage system protein GcvH [K02437]
